# Protein homeostasis > ubiquitin-proteasome system > ubiquitin-fold protein conjugation > Cullin-based ubiquitylation complexes > CUL3-BTB E3 ubiquitin ligase complexes > BTB/POZ substrate adaptor activities > substate adaptor (BT)

Organism: Zea mays
Source: MapMan bin assignment (MapMan store resource 537)

Genes assigned to this bin (6):
- LOC100191305 (uncharacterized LOC100191305)
- LOC100280264 (TAZ transcription factor)
- LOC100280827 (uncharacterized LOC100280827)
- LOC109940410 (BTB/POZ and TAZ domain-containing protein 3)
- LOC109943104 (BTB/POZ and TAZ domain-containing protein 2)
- Zm00001d009478

Identifier: 19.2.2.8.2.2.4
Parent bin: Protein homeostasis > ubiquitin-proteasome system > ubiquitin-fold protein conjugation > Cullin-based ubiquitylation complexes > CUL3-BTB E3 ubiquitin ligase complexes > BTB/POZ substrate adaptor activities
